# Protein export - Companilactobacillus pabuli
KEGG pathway cpab03060
Organism: Companilactobacillus pabuli (Prokaryotes > Bacteria > Bacilli > Companilactobacillus)
The steps and any description are KEGG's general ones. This genome's genes are matched to them by orthology.
Class: Genetic Information Processing > Folding, sorting and degradation

[Genes]
secY (G6534_08315): preprotein translocase subunit SecY [K03076]
secE (G6534_07885): preprotein translocase subunit SecE [K03073]
secG (G6534_02510): preprotein translocase subunit SecG [K03075]
yajC (G6534_07570): preprotein translocase subunit YajC [K03210]
yidC (G6534_06900): membrane protein insertase YidC [K03217]
yidC (G6534_10700): membrane protein insertase YidC [K03217]
secA (G6534_02285): preprotein translocase subunit SecA [K03070; EC 7.4.2.8]
ffh (G6534_06585): signal recognition particle protein [K03106; EC 3.6.5.4]
ffs (G6534_07840): signal recognition particle sRNA small type [K01983]
ftsY (G6534_06595): signal recognition particle-docking protein FtsY [K03110]
lepB (G6534_05290): signal peptidase I [K03100; EC 3.4.21.89]
G6534_05165: signal peptidase II [K03101; EC 3.4.23.36]
